# Homologous recombination - Streptomyces chartreusis
KEGG pathway scha03440
Organism: Streptomyces chartreusis (Prokaryotes > Bacteria > Actinomycetota > Streptomyces)
Genes are placed on KEGG's reference pathway by orthology. The organism may not use every step.
Class: Genetic Information Processing > Replication and repair

Genes
* ssb (CP983_21655): single-stranded DNA-binding protein [K03111]
* CP983_28075: single-stranded DNA-binding protein [K03111]
* recF (CP983_21495): DNA replication/repair protein RecF [K03629]
* recO (CP983_29280): DNA repair protein RecO [K03584]
* recR (CP983_19835): recombination protein RecR [K06187]
* recA (CP983_11705): recombinase RecA [K03553]
* polA (CP983_32390): DNA polymerase I [K02335; EC 2.7.7.7]
* ruvA (CP983_35600): Holliday junction branch migration protein RuvA [K03550]
* ruvB (CP983_35605): Holliday junction branch migration DNA helicase RuvB [K03551; EC 5.6.2.4]
* ruvC (CP983_35595): crossover junction endodeoxyribonuclease RuvC [K01159; EC 3.1.21.10]
* recG (CP983_12750): ATP-dependent DNA helicase RecG [K03655; EC 5.6.2.4]
* CP983_27635: ATP-dependent RecD-like DNA helicase [K03581; EC 3.1.11.5]
* CP983_31995: DNA polymerase III subunit alpha [K02337; EC 2.7.7.7]
* CP983_06050: hypothetical protein [K02338; EC 2.7.7.7]
* CP983_21505: DNA polymerase III subunit beta [K02338; EC 2.7.7.7]
* CP983_22375: DNA polymerase III subunit gamma and tau [K02343; EC 2.7.7.7]
* holA (CP983_28890): DNA polymerase III subunit delta [K02340; EC 2.7.7.7]
* CP983_19240: DNA polymerase III subunit delta' [K02341; EC 2.7.7.7]
* CP983_33635: DEDDh family exonuclease [K02342; EC 2.7.7.7]
* CP983_35520: 3'-5' exonuclease [K02342; EC 2.7.7.7]
* CP983_09705: 3'-5' exonuclease [K02342; EC 2.7.7.7]
* CP983_35820: primosomal protein N' [K04066; EC 5.6.2.4]
